Cell cycle organisation > organellar DNA replication > RNA primer removal > mitochondrial RNA exonuclease
Selaginella moellendorffii, MapMan bin assignment (PLAZA 5.0)

Identifier: 13.5.6.2
Parent bin: Cell cycle organisation > organellar DNA replication > RNA primer removal

Genes assigned to this bin (1):
- SMO232G0046
